A KEGG organism pathway
Organism: Yersinia similis (Prokaryotes > Bacteria > Enterobacteria > Yersinia)
Genes are placed on KEGG's reference pathway by orthology. The organism may not use every step.

Reaction sequence 1
Step 1: L-Glutamate => N-Acetyl-L-glutamate. Acetyl-CoA + L-Glutamate <=> CoA + N-Acetyl-L-glutamate (R00259, EC 2.3.1.1). Catalysed by amino-acid N-acetyltransferase: BF17_01615.
Step 2: N-Acetyl-L-glutamate => N-Acetyl-L-glutamate 5-phosphate. ATP + N-Acetyl-L-glutamate <=> ADP + N-Acetyl-L-glutamate 5-phosphate (R02649, EC 2.7.2.8). Catalysed by acetylglutamate kinase: BF17_08505.
Step 3: N-Acetyl-L-glutamate 5-phosphate => N-Acetyl-L-glutamate 5-semialdehyde. N-Acetyl-L-glutamate 5-semialdehyde + Orthophosphate + NADP+ <=> N-Acetyl-L-glutamate 5-phosphate + NADPH + H+ (R03443, EC 1.2.1.38). Catalysed by N-acetyl-gamma-glutamyl-phosphate reductase: BF17_08500.
Step 4: N-Acetyl-L-glutamate 5-semialdehyde => N-Acetylornithine. N-Acetylornithine + 2-Oxoglutarate <=> N-Acetyl-L-glutamate 5-semialdehyde + L-Glutamate (R02283, EC 2.6.1.11). Catalysed by acetylornithine/N-succinyldiaminopimelate aminotransferase: argD (BF17_06420).
Step 5: N-Acetylornithine => L-Ornithine. N-Acetylornithine + H2O <=> Acetate + L-Ornithine (R00669, EC 3.5.1.16). Catalysed by acetylornithine deacetylase: BF17_08495.

Reaction sequence 2
Step 1: Carbamoyl phosphate + L-Ornithine => L-Citrulline. Carbamoyl phosphate + L-Ornithine <=> Orthophosphate + L-Citrulline (R01398, EC 2.1.3.3). Catalysed by ornithine carbamoyltransferase: BF17_10870.
Step 2: L-Citrulline + L-Aspartate => N-(L-Arginino)succinate. ATP + L-Citrulline + L-Aspartate <=> AMP + Diphosphate + N-(L-Arginino)succinate (R01954, EC 6.3.4.5). Catalysed by argininosuccinate synthase: BF17_17265.
Step 3: N-(L-Arginino)succinate => L-Arginine + Fumarate. N-(L-Arginino)succinate <=> Fumarate + L-Arginine (R01086, EC 4.3.2.1). Catalysed by argininosuccinate lyase: BF17_08510.

Reaction sequence 3 (genes listed for only part of it)
Step 1: Ammonia => L-Glutamine. ATP + L-Glutamate + Ammonia <=> ADP + Orthophosphate + L-Glutamine (R00253, EC 6.3.1.2). Catalysed by glutamine synthetase: glnA (BF17_07985).
Step 2: L-Glutamine => Carbamoyl phosphate. 2 ATP + L-Glutamine + HCO3- + H2O <=> 2 ADP + Orthophosphate + L-Glutamate + Carbamoyl phosphate (R00575, EC 6.3.5.5). Catalysed by carbamoyl-phosphate synthase large subunit: carB (BF17_11395); carbamoyl-phosphate synthase small subunit: BF17_11390.
Step 3: Carbamoyl phosphate => L-Citrulline. Reaction R01398 (BF17_10870), as in step 1 of reaction sequence 2.
Step 4: L-Citrulline => N-(L-Arginino)succinate. Reaction R01954 (BF17_17265), as in step 2 of reaction sequence 2.
Step 5: N-(L-Arginino)succinate => L-Arginine. Reaction R01086 (BF17_08510), as in step 3 of reaction sequence 2.
Step 6: L-Arginine => CO2 + Ammonia. Reaction R13308. No gene is listed for this step.

Further reactions
* N-Acetyl-L-citrulline => L-Citrulline. N-Acetyl-L-citrulline + H2O <=> Acetate + L-Citrulline (R09107, EC 3.5.1.16). Catalysed by acetylornithine deacetylase: BF17_08495.
* L-Glutamate <=> Ammonia. L-Glutamate + NADP+ + H2O <=> 2-Oxoglutarate + Ammonia + NADPH + H+ (R00248, EC 1.4.1.4). Catalysed by glutamate dehydrogenase (NADP+): BF17_06895.
* L-Glutamine => Ammonia. L-Glutamine + H2O <=> L-Glutamate + Ammonia (R00256, EC 3.5.1.2, 6.3.5.5). Catalysed by glutaminase: BF17_18495, BF17_02405; carbamoyl-phosphate synthase large subunit: carB; carbamoyl-phosphate synthase small subunit: BF17_11390.
* Urea => Ammonia + HCO3-. Urea + 2 H2O <=> HCO3- + 2 Ammonia (R13420, EC 3.5.1.5). Catalysed by urease subunit alpha: ureC (BF17_01155); urease subunit beta: ureB (BF17_01160); urease subunit gamma: BF17_01165.
* 2-Oxoglutarate => L-Glutamate. L-Alanine + 2-Oxoglutarate <=> Pyruvate + L-Glutamate (R00258, EC 2.6.1.2). Catalysed by alanine-synthesizing transaminase: BF17_22400.
* 2-Oxoglutarate => L-Glutamate. L-Aspartate + 2-Oxoglutarate <=> Oxaloacetate + L-Glutamate (R00355, EC 2.6.1.1). Catalysed by aspartate aminotransferase: BF17_16285.

Name of this pathway: Arginine biosynthesis - Yersinia similis
KEGG pathway ysi00220
Class: Metabolism > Amino acid metabolism

Modules complete in this genome
* Ornithine biosynthesis, glutamate => ornithine (M00028)
* Arginine biosynthesis, ornithine => arginine (M00844)
